# Valine, leucine and isoleucine degradation - Neisseria musculi
KEGG pathway nmus00280
Organism: Neisseria musculi (Prokaryotes > Bacteria > Betaproteobacteria > Neisseria)
The steps and any description are KEGG's general ones. This genome's genes are matched to them by orthology.
Class: Metabolism > Amino acid metabolism

Reactions
  L-Leucine <=> 4-Methyl-2-oxopentanoate. L-Leucine + 2-Oxoglutarate <=> 4-Methyl-2-oxopentanoate + L-Glutamate (R01090, EC 2.6.1.42). Catalysed by branched-chain amino acid aminotransferase: ilvE (H7A79_0312).
  Enzyme N6-(dihydrolipoyl)lysine => Enzyme N6-(lipoyl)lysine. Enzyme N6-(dihydrolipoyl)lysine + NAD+ <=> Enzyme N6-(lipoyl)lysine + NADH + H+ (R07618, EC 1.8.1.4). Catalysed by dihydrolipoyl dehydrogenase: lpdA (H7A79_0126), H7A79_0365, lpdA (H7A79_0554).
  (S)-Methylmalonate semialdehyde => Methylmalonate. (S)-Methylmalonate semialdehyde + NAD+ + H2O <=> Methylmalonate + NADH + H+ (R03869, EC 1.2.1.3). Catalysed by aldehyde dehydrogenase (NAD+): H7A79_2108.
  L-Valine <=> 3-Methyl-2-oxobutanoic acid. L-Valine + 2-Oxoglutarate <=> 3-Methyl-2-oxobutanoic acid + L-Glutamate (R01214, EC 2.6.1.42). Catalysed by branched-chain amino acid aminotransferase: ilvE.
  L-Isoleucine <=> (S)-3-Methyl-2-oxopentanoic acid. L-Isoleucine + 2-Oxoglutarate <=> (S)-3-Methyl-2-oxopentanoic acid + L-Glutamate (R02199, EC 2.6.1.42). Catalysed by branched-chain amino acid aminotransferase: ilvE.
